RNA processing > organelle machinery > RNA modification > tRNA modification > MnmA pathway
Miscanthus sinensis, MapMan bin assignment (PLAZA 5.0)

Identifier: 16.11.3.1.1
Parent bin: RNA processing > organelle machinery > RNA modification > tRNA modification
Child terms with annotated genes: RNA processing > organelle machinery > RNA modification > tRNA modification > MnmA pathway > tRNA thiouridylase (1)

RNA processing > organelle machinery > RNA modification > tRNA modification > MnmA pathway > tRNA thiouridylase (1):
- Misin02G458300
